Calmodulin induced events

Organism: Gallus gallus
Source: Reactome R-GGA-111933

Inferred computationally, by protein orthology, from the curated human pathway; names of forms and residue numbers follow that pathway's proteins.

Evidence (PubMed): 15381755

Parent pathway: CaM pathway
Child pathways:
- Cam-PDE 1 activation
- PKA-mediated phosphorylation of CREB

Steps:

1. PKC phosphorylates GRK2
Equation: ATP [cytosol] + GRK2 [plasma membrane] -> ADP [cytosol] + p-S29-ADRBK1 (GRK2) [plasma membrane]
Enzyme or catalyst: active PKC (alpha, gamma, delta) [cytosol], protein serine/threonine kinase activity (EC 2.7.11.-)
Where:
  p-S29-ADRBK1 (GRK2): with O-phospho-L-serine at 29
  active PKC (alpha, gamma, delta) = complex of PRKCD, Ca2+
Evidence (PubMed): 11042191

Genes (sub-pathways included) (18): ADCY1, ADCY2, ADCY3, ADCY5, ADCY6, ADCY7, ADCY8, ADCY9, GRK2, PDE1A, PDE1B, PDE1C, PRKACB, PRKAR1A, PRKAR1B, PRKAR2A, PRKAR2B, PRKCD